Organism: Porphyridium purpureum. Proteins placed by automatic annotation (unreviewed entries).

Member: protein xylosyltransferase (EC 2.4.2.26). Genes: FVE85_1941 (A0A5J4YWT0), FVE85_5704 (A0A5J4Z2F1)
  L-seryl-[protein] + UDP-alpha-D-xylose = 3-O-(beta-D-xylosyl)-L-seryl-[protein] + UDP + H(+) [RHEA:50192]

Pathway: heparan sulfate biosynthesis (glycan metabolism) in Porphyridium purpureum.
